Organism: Prunus persica
Source: PlantRegMap
Method: promoter motif matches that lie in conserved elements or pass the FunTFBS conservation filter

Targets with a functional binding site (FunTFBS) (45):
Prupe.1G145800 Prupe.1G186500 Prupe.1G188600 Prupe.1G197600 Prupe.1G346400 Prupe.1G383000 Prupe.1G398000 Prupe.1G445300 Prupe.1G467200 Prupe.1G507100 Prupe.2G020400 Prupe.2G040800 Prupe.2G049000 Prupe.2G189400 Prupe.2G192900 Prupe.2G193000 Prupe.2G253800 Prupe.3G111100 Prupe.3G158400 Prupe.3G293200 Prupe.4G217100 Prupe.4G217400 Prupe.4G255100 Prupe.5G033000 Prupe.5G049000
Prupe.5G183000 Prupe.5G188000 Prupe.5G226900 Prupe.6G010400 Prupe.6G106600 Prupe.6G140500 Prupe.6G214300 Prupe.6G225100 Prupe.6G279400 Prupe.6G305600 Prupe.6G307100 Prupe.6G308500 Prupe.6G325800 Prupe.7G017200 Prupe.7G090300 Prupe.7G254700 Prupe.8G088000 Prupe.8G094400 Prupe.8G114400 Prupe.8G196000

Targets with a motif in a conserved element (61):
Prupe.1G103700, Prupe.1G222100, Prupe.1G229000, Prupe.1G555100, Prupe.2G012800, Prupe.2G116600, Prupe.2G155000, Prupe.2G194500, Prupe.3G016900, Prupe.3G034500, Prupe.3G074300, Prupe.3G097100, Prupe.3G115300, Prupe.3G141700, Prupe.3G149000, Prupe.3G159500, Prupe.3G193400, Prupe.3G201300, Prupe.3G243500, Prupe.3G281800, Prupe.3G287700, Prupe.3G299300, Prupe.3G299400, Prupe.4G015700, Prupe.4G111600,
Prupe.4G159400, Prupe.4G178800, Prupe.4G231400, Prupe.4G252200, Prupe.4G254800, Prupe.5G005800, Prupe.5G028000, Prupe.5G105200, Prupe.5G139800, Prupe.5G212600, Prupe.5G212700, Prupe.5G235500, Prupe.6G024000, Prupe.6G065700, Prupe.6G097700, Prupe.6G121000, Prupe.6G127700, Prupe.6G154700, Prupe.6G159300, Prupe.6G159600, Prupe.6G185700, Prupe.6G260500, Prupe.6G268300, Prupe.6G320400, Prupe.6G352000,
Prupe.6G356000, Prupe.7G008700, Prupe.7G037900, Prupe.7G082800, Prupe.7G127300, Prupe.7G144400, Prupe.7G210100, Prupe.7G231400, Prupe.7G240400, Prupe.8G092000, Prupe.8G193900

Regulon: Prupe.1G338700 targets
